Peptidoglycan recycling in Streptomyces alboniger

Class: Cell wall biogenesis. Proteins placed by automatic annotation (unreviewed entries).

Member: anhydro-N-acetylmuramic acid kinase (EC 2.7.1.170). Genes: anmK (CP975_30835, A0A5J6HSF0)
  1,6-anhydro-N-acetyl-beta-muramate + ATP + H2O = N-acetyl-D-muramate 6-phosphate + ADP + H(+) [RHEA:24952]
